Chlorella Ohadii GEM (fayazsoleymani/c_ohadii_GEM): plastoquinol-9 biosynthesis I
Organism: Chlorella ohadii
3 reactions and 4 genes.

1. 4-hydroxyphenylpyruvate dioxygenase (4-HYDROXYPHENYLPYRUVATE-DIOXYGENASE-RXN), EC 1.13.11.27
   oxygen + 3-(4-hydroxyphenyl)pyruvate -> CO2 + homogentisate  (cytoplasm)
   Genes: KAI7838945.1 or KAI7838946.1
   KEGG R02521

2. homogentisate solanyltransferase (RXN-2761), EC 2.5.1.117
   all-trans-nonaprenyl diphosphate + H+ + homogentisate -> 2-methyl-6-all-trans-nonaprenyl-1,4-benzoquinol + CO2 + diphosphate  (chloroplast)
   Genes: KAI7839417.1
   KEGG R08782

3. 2-methyl-6-solanyl-1,4-benzoquinone methyltransferase;2-methyl-6-solanyl-1,4-benzoquinol methyltransferase (RXN-2762), EC 2.1.1.295
   2-methyl-6-all-trans-nonaprenyl-1,4-benzoquinol + S-adenosyl-L-methionine -> plastoquinol-9 + S-adenosyl-L-homocysteine + H+  (chloroplast)
   Genes: KAI7837904.1
   KEGG R10709

Genes: KAI7837904.1, KAI7838945.1, KAI7838946.1, KAI7839417.1